Organism: Exophiala spinifera. Proteins placed by automatic annotation (unreviewed entries).

Sub-pathway: 2-oxobutanoate from L-threonine
Step 1 of 1: threonine ammonia-lyase (EC 4.3.1.19). Genes: PV08_05022 (A0A0D1ZYT4)
  L-threonine = 2-oxobutanoate + NH4(+) [RHEA:22108]

Sub-pathway: L-isoleucine from 2-oxobutanoate
Step 1 of 4: acetolactate synthase (EC 2.2.1.6). Genes: PV08_11571 (A0A0D1ZC68)
  2 pyruvate + H(+) = (2S)-2-acetolactate + CO2 [RHEA:25249]
Step 2 of 4: ketol-acid reductoisomerase (NADP(+)) (EC 1.1.1.86); ketol-acid reductoisomerase [NAD(P)(+)] (EC 1.1.1.383). Genes: PV08_10746 (A0A0D1Y8Z7)
  (2R)-2,3-dihydroxy-3-methylbutanoate + NADP(+) = (2S)-2-acetolactate + NADPH + H(+) [RHEA:22068]
  (2R,3R)-2,3-dihydroxy-3-methylpentanoate + NADP(+) = (S)-2-ethyl-2-hydroxy-3-oxobutanoate + NADPH + H(+) [RHEA:13493]
Step 3 of 4: dihydroxy-acid dehydratase (EC 4.2.1.9). Genes: PV08_10532 (A0A0D1ZDZ4), PV08_09394 (A0A0D2B096)
  (2R)-2,3-dihydroxy-3-methylbutanoate = 3-methyl-2-oxobutanoate + H2O [RHEA:24809]
  (2R,3R)-2,3-dihydroxy-3-methylpentanoate = (S)-3-methyl-2-oxopentanoate + H2O [RHEA:27694]

Not placed at a step:
Other members. Genes: PV08_04418 (A0A0D1ZX02)

Pathway: L-isoleucine biosynthesis (amino-acid biosynthesis) in Exophiala spinifera.
